Protein biosynthesis > organelle machinery > mitochondrial ribosome > small ribosomal subunit proteome > component mtRPS17
Malus domestica, MapMan bin assignment (PLAZA 5.0)

Identifier: 17.7.1.2.15
Parent bin: Protein biosynthesis > organelle machinery > mitochondrial ribosome > small ribosomal subunit proteome

Genes assigned to this bin (2):
- MD03G1139600
- MD11G1162200
